Galactose metabolism in Dictyobacter vulcani

Class: Carbohydrate metabolism. Proteins placed by automatic annotation (unreviewed entries).

Member: UDP-glucose 4-epimerase (EC 5.1.3.2). Genes: galE (KDW_13090, A0A5J4KL65)
  UDP-alpha-D-glucose = UDP-alpha-D-galactose [RHEA:22168]
